Organism: Durio zibethinus
Source: MapMan bin assignment (PLAZA 5.0)

Genes assigned to this bin (2):
- Duzib187G1708
- Duzib168G0900

MapMan bin: Protein biosynthesis > organelle machinery > mitochondrial ribosome > large ribosomal subunit proteome > component mtRPL36
Identifier: 17.7.1.1.29
Parent bin: Protein biosynthesis > organelle machinery > mitochondrial ribosome > large ribosomal subunit proteome
